Organism: Vaccinium macrocarpon
Source: MapMan bin assignment (PLAZA 5.0)

Genes assigned to this bin (1):
- vmacro13498

MapMan bin: Phytohormone action > jasmonic acid > biosynthesis > phospholipase A (DAD1)
Identifier: 11.7.1.1
Parent bin: Phytohormone action > jasmonic acid > biosynthesis
